Valine, leucine and isoleucine biosynthesis - Luteimonas yindakuii
KEGG pathway lus00290
Organism: Luteimonas yindakuii (Prokaryotes > Bacteria > other Gammaproteobacteria > Luteimonas)
Derived from the reference map by orthology, which does not show that the pathway is active here.
Class: Metabolism > Amino acid metabolism

Reactions
Pyruvate => (S)-2-Acetolactate. (S)-2-Acetolactate + CO2 <=> 2 Pyruvate (R00226, EC 2.2.1.6). Catalysed by acetolactate synthase I/II/III large subunit: E5843_08830.
3-Methyl-2-oxobutanoic acid => L-Valine. L-Valine + 2-Oxoglutarate <=> 3-Methyl-2-oxobutanoic acid + L-Glutamate (R01214, EC 2.6.1.42). Catalysed by branched-chain amino acid aminotransferase: E5843_03645.
2-Oxobutanoate => (S)-2-Aceto-2-hydroxybutanoate. Pyruvate + 2-Oxobutanoate <=> (S)-2-Aceto-2-hydroxybutanoate + CO2 (R08648, EC 2.2.1.6). Catalysed by acetolactate synthase I/II/III large subunit: E5843_08830.
(S)-3-Methyl-2-oxopentanoic acid => L-Isoleucine. L-Isoleucine + 2-Oxoglutarate <=> (S)-3-Methyl-2-oxopentanoic acid + L-Glutamate (R02199, EC 2.6.1.42). Catalysed by branched-chain amino acid aminotransferase: E5843_03645.
L-Threonine => 2-Oxobutanoate. L-Threonine <=> 2-Oxobutanoate + Ammonia (R00996, EC 4.3.1.19). Catalysed by threonine dehydratase: E5843_00075.
3-Methyl-2-oxobutanoic acid <=> L-Valine. L-Valine + Pyruvate <=> 3-Methyl-2-oxobutanoic acid + L-Alanine (R01215, EC 2.6.1.66). Catalysed by alanine-synthesizing transaminase: E5843_13545.
3-Methyl-2-oxobutanoic acid => L-Valine. L-Valine + H2O + NAD+ <=> 3-Methyl-2-oxobutanoic acid + Ammonia + NADH + H+ (R01434, EC 1.4.1.9). Catalysed by leucine dehydrogenase: E5843_06645.
(S)-3-Methyl-2-oxopentanoic acid => L-Isoleucine. L-Isoleucine + NAD+ + H2O <=> (S)-3-Methyl-2-oxopentanoic acid + Ammonia + NADH + H+ (R02196, EC 1.4.1.9). Catalysed by leucine dehydrogenase: E5843_06645.
L-Leucine <=> 4-Methyl-2-oxopentanoate. L-Leucine + H2O + NAD+ <=> 4-Methyl-2-oxopentanoate + Ammonia + NADH + H+ (R01088, EC 1.4.1.9). Catalysed by leucine dehydrogenase: E5843_06645.
L-Leucine <=> 4-Methyl-2-oxopentanoate. L-Leucine + 2-Oxoglutarate <=> 4-Methyl-2-oxopentanoate + L-Glutamate (R01090, EC 2.6.1.42). Catalysed by branched-chain amino acid aminotransferase: E5843_03645.

Compounds on the reference map, across all species
Pyruvate; Acetyl-CoA; 2-Oxobutanoate; L-Leucine; 3-Methyl-2-oxobutanoic acid; L-Valine; L-Threonine; 4-Methyl-2-oxopentanoate; L-Isoleucine; (S)-3-Methyl-2-oxopentanoic acid; 2-Methylmaleate; alpha-Isopropylmalate; (R)-2-Methylmalate; 2-Isopropylmaleate; 3-Hydroxy-3-methyl-2-oxobutanoic acid; (2S)-2-Isopropyl-3-oxosuccinate; (R)-2,3-Dihydroxy-3-methylbutanoate; (2R,3S)-3-Isopropylmalate; (S)-2-Aceto-2-hydroxybutanoate; (R)-2,3-Dihydroxy-3-methylpentanoate; (S)-2-Acetolactate; D-erythro-3-Methylmalate; (R)-3-Hydroxy-3-methyl-2-oxopentanoate

Related pathways
Glycine, serine and threonine metabolism; Valine, leucine and isoleucine degradation; Pyruvate metabolism
